Purine salvage in Rhodanobacter denitrificans 2APBS1

Genome GCF_000230695.2 (Gammaproteobacteria); 4 of 5 orthologous groups present.

- DeoD, Purine-nucleoside phosphorylase (COG0813; EC 2.4.2.1): R2APBS1_RS14125 (WP_015448444.1, 237 aa)
- XapA, Purine nucleoside phosphorylase (COG0005; EC 2.4.2.1): R2APBS1_RS10855 (WP_015447991.1, 253 aa)
- Apt, Adenine/guanine phosphoribosyltransferases (COG0503; EC 2.4.2.7): R2APBS1_RS03580 (WP_007507274.1, 172 aa)
- HptA, Hypoxanthine-guanine phosphoribosyltransferase (COG0634; EC 2.4.2.8): R2APBS1_RS10860 (WP_015447992.1, 187 aa)
Not found in this genome: Hpt1 (COG2236)
